Organism: Salipiger profundus. Proteins placed by automatic annotation (unreviewed entries).

Sub-pathway: L-homocysteine from S-adenosyl-L-homocysteine
Step 1 of 1: adenosylhomocysteinase (EC 3.13.2.1). Genes: ahcY (Ga0080559_TMP1962, A0A1U7D3T1)
  S-adenosyl-L-homocysteine + H2O = L-homocysteine + adenosine [RHEA:21708]

Pathway: L-homocysteine biosynthesis (amino-acid biosynthesis) in Salipiger profundus.
